A KEGG organism pathway
Organism: Dipodomys merriami (Merriam's kangaroo rat) (Eukaryotes > Animals > Mammals > Rodents)
Projected from a reference pathway through KEGG orthologs, so not all of it need apply to this organism.
Only part of this genome's gene assignments is listed here.

[Interactions and regulation (reference wiring, genes placed by orthology)]
Il1b activates Il1r1/Il1rap.
Il1r1/Il1rap indirectly activates Mapk12/Mapk13/Mapk14 and Mtor.
Mtor indirectly induces expression of Irf4, Rorc/138827519 [NR1F3] and Rora.
Mapk12/Mapk13/Mapk14 indirectly induces expression of Irf4, Rorc/138827519 [NR1F3] and Rora.
138811181 [TGFB1]/138812781 [TGFB1] activates Tgfbr1/Tgfbr2.
Tgfbr1/Tgfbr2 activates Smad2/Smad3/Smad4.
Smad2/Smad3/Smad4 induces expression of Rorc/138827519 [NR1F3], Rora and Il23r/Il12rb1.
Il21 activates the complex of Jak3 + Il21r/Il2rg.
Il6 activates the complex of Jak2 + Il6r/Il6st/138809104 [IL6R].
Il23a activates the complex of Jak2 + Tyk2 + Il23r/Il12rb1.
Il21r/Il2rg activates Stat3.
Stat3 induces expression of Rorc/138827519 [NR1F3], Rora, Hif1a, Il23r/Il12rb1, Il17f, Il21 and Il22.
Il6r/Il6st/138809104 [IL6R] activates Stat3.
Il23r/Il12rb1 activates Stat3.
Lck activates Zap70/138807808 [ZAP70].
Calcium cation activates Ppp3cc group (Ppp3cc, Ppp3cb, Ppp3ca, Ppp3r1, Ppp3r2).
Ppp3cc group activates Nfatc2/Nfatc1 by dephosphorylation.
Nfatc2/Nfatc1 induces expression of Il17f, Il21 and Il22.
The complex of Hsp90aa1/Hsp90ab1 + Ahr indirectly activates Il17f, Il21 and Il22.
The complex of Rorc/138827519 [NR1F3] + Rora induces expression of Il17f, Il21 and Il22.
Cd247 binds Zap70/138807808 [ZAP70].
Plcg1 activates D-myo-Inositol 1,4,5-trisphosphate and Diacylglycerol.
Mapk1/138841723 [ERK] activates Fos by phosphorylation.
Mapk12/Mapk13/Mapk14 activates Jun by phosphorylation.
Chuk/Ikbkb/Ikbkg phosphorylates Nfkbia.
138808023 [IL4] activates the complex of Jak3 + Il2rg.
Il2rg activates Stat6.
Mapk9/Mapk10/Mapk8 activates Jun by phosphorylation.
138815015 [IL27] group (138815015 [IL27], 138841721 [IL27], 138807612 [EBI3], 138813468 [EBI3]) activates the complex of Il27ra + Jak2 + Tyk2.
Ifng activates the complex of Jak2 + Ifngr1/Ifngr2.
Il27ra activates Stat1.
Stat1 induces expression of Tbx21.
Ifngr1/Ifngr2 activates Stat1.
Tbx21 inhibits Runx1.
Runx1 induces expression of Rorc/138827519 [NR1F3].
Smad2/Smad3/Smad4 induces expression of Foxp3.
Il2 activates the complex of Jak3 + Il2ra group (Il2ra, Il2rb, Il2rg, 138807717 [IL2RA], 138823827 [IL2RB]).
Retinoate indirectly activates the complex of Rara + Rxra/Rxrb/Rxrg.
The complex of Rara + Rxra/Rxrb/Rxrg induces expression of Foxp3.
Il2ra group activates 138830991 [STAT5A]/138830992 [STAT5B].
138830991 [STAT5A]/138830992 [STAT5B] induces expression of Foxp3.
Foxp3 binds Runx1.
Foxp3 inhibits Rorc/138827519 [NR1F3].
Rorc/138827519 [NR1F3] induces expression of Il17f, Il21 and Il22.

[Genes]
Plcg1 (138805170): phosphatidylinositol phospholipase C, gamma-1 [K01116; EC 3.1.4.11]
Nfkb1 (138826947): nuclear factor NF-kappa-B p105 subunit [K02580]
Hsp90aa1 (138810430): molecular chaperone HtpG [K04079]
Hsp90ab1 (138828024): molecular chaperone HtpG [K04079]
Ppp3cc (138823349): serine/threonine-protein phosphatase 2B catalytic subunit [K04348; EC 3.1.3.16]
Ppp3cb (138825902): serine/threonine-protein phosphatase 2B catalytic subunit [K04348; EC 3.1.3.16]
Ppp3ca (138826939): serine/threonine-protein phosphatase 2B catalytic subunit [K04348; EC 3.1.3.16]
Mapk1 (138808266): mitogen-activated protein kinase 1 [K04371; EC 2.7.11.24]
138841723: mitogen-activated protein kinase 3 [K04371; EC 2.7.11.24]
Fos (138832169): proto-oncogene protein c-fos [K04379]
Il1r1 (138804325): (RefSeq) interleukin-1 receptor type 1 isoform X1 [K04386]
Tgfbr2 (138816606): TGF-beta receptor type-2 [K04388; EC 2.7.11.30]
Mapk9 (138807956): mitogen-activated protein kinase 8/9/10 (c-Jun N-terminal kinase) [K04440; EC 2.7.11.24]
Mapk10 (138820600): mitogen-activated protein kinase 8/9/10 (c-Jun N-terminal kinase) [K04440; EC 2.7.11.24]
Mapk8 (138825964): mitogen-activated protein kinase 8/9/10 (c-Jun N-terminal kinase) [K04440; EC 2.7.11.24]
Mapk12 (138811934): p38 MAP kinase [K04441; EC 2.7.11.24]
Mapk13 (138828128): p38 MAP kinase [K04441; EC 2.7.11.24]
Mapk14 (138828129): p38 MAP kinase [K04441; EC 2.7.11.24]
Nfatc1 (138839188): nuclear factor of activated T-cells, cytoplasmic 1 [K04446]
Jak2 (138836953): Janus kinase 2 [K04447; EC 2.7.10.2]
Jun (138803313): transcription factor AP-1 [K04448]
Chuk (138809011): inhibitor of nuclear factor kappa-B kinase subunit alpha [K04467; EC 2.7.11.10]
Smad2 (138832007): mothers against decapentaplegic homolog 2 [K04500]
Smad4 (138831988): mothers against decapentaplegic homolog 4 [K04501]
Il1b (138821217): (RefSeq) interleukin-1 beta [K04519]
Tgfbr1 (138819231): TGF-beta receptor type-1 [K04674; EC 2.7.11.30]
Ifng (138837762): (RefSeq) interferon gamma [K04687]
Stat3 (138830990): signal transducer and activator of transcription 3 [K04692]
Il1rap (138832226): (RefSeq) interleukin-1 receptor accessory protein isoform X1 [K04723]
Nfkbia (138830337): NF-kappa-B inhibitor alpha [K04734]
138818806: transcription factor p65 isoform X1 [K04735]
138809104: interleukin-6 receptor subunit alpha-like [K05055]
Il6r (138821558): (RefSeq) interleukin-6 receptor subunit alpha [K05055]
Il6st (138840797): (RefSeq) interleukin-6 receptor subunit beta isoform X1 [K05060]
Il12rb1 (138817676): (RefSeq) interleukin-12 receptor subunit beta-1 isoform X1 [K05063]
Il23r (138829446): (RefSeq) interleukin-23 receptor [K05065]
Il2ra (138805642): (RefSeq) interleukin-2 receptor subunit alpha isoform X1 [K05068]
138807717: interleukin-2 receptor subunit alpha-like isoform X1 [K05068]
Il2rb (138811706): (RefSeq) interleukin-2 receptor subunit beta [K05069]
138823827: interleukin-2 receptor subunit beta-like [K05069]
Il2rg (138840271): (RefSeq) LOW QUALITY PROTEIN: cytokine receptor common subunit gamma [K05070]
Il21r (138815039): (RefSeq) interleukin-21 receptor [K05075]
Ifngr1 (138819391): (RefSeq) interferon gamma receptor 1 [K05132]
Ifngr2 (138832493): (RefSeq) interferon gamma receptor 2 [K05133]
Il6 (138810239): (RefSeq) interleukin-6 [K05405]
Il23a (138837563): (RefSeq) interleukin-23 subunit alpha [K05426]
Il2 (138826807): (RefSeq) interleukin-2 [K05429]
138808023: interleukin-4-like [K05430]
Il21 (138826808): (RefSeq) interleukin-21 [K05434]
Il22 (138838370): (RefSeq) interleukin-22 [K05445]
Il17f (138823713): (RefSeq) interleukin-17F [K05494]
Lck (138818076): lymphocyte cell-specific protein tyrosine kinase [K05856; EC 2.7.10.2]
Ppp3r1 (138815237): serine/threonine-protein phosphatase 2B regulatory subunit [K06268]
Ppp3r2 (138819456): serine/threonine-protein phosphatase 2B regulatory subunit [K06268]
Cd247 (138835685): CD3Z antigen, zeta polypeptide [K06453]
138828181: HLA class II histocompatibility antigen, DO alpha chain [K06752]
138828193: H-2 class II histocompatibility antigen, E-S beta chain-like isoform X1 [K06752]
Mtor (138838169): serine/threonine-protein kinase mTOR [K07203; EC 2.7.11.1]
Ikbkb (138823137): inhibitor of nuclear factor kappa-B kinase subunit beta [K07209; EC 2.7.11.10]
Ikbkg (138839958): inhibitor of nuclear factor kappa-B kinase subunit gamma [K07210]
Zap70 (138804288): tyrosine-protein kinase ZAP-70 [K07360; EC 2.7.10.2]
138807808: tyrosine-protein kinase ZAP-70 [K07360; EC 2.7.10.2]
Hif1a (138833827): hypoxia-inducible factor 1 alpha [K08268]
Runx1 (138832516): runt-related transcription factor 1 [K08367]
Rxra (138822271): retinoid X receptor alpha [K08524]
Rxrb (138828175): retinoid X receptor beta [K08525]
Rxrg (138835703): retinoid X receptor gamma [K08526]
Rara (138831044): retinoic acid receptor alpha [K08527]
Rora (138808945): RAR-related orphan receptor alpha [K08532]
Rorc (138821532): RAR-related orphan receptor gamma [K08534]
138827519: RAR-related orphan receptor gamma [K08534]
Ahr (138809531): aryl hydrocarbon receptor [K09093]
Irf4 (138828502): interferon regulatory factor 4 [K09445]
Foxp3 (138840343): forkhead box P3 [K10163]
Tbx21 (138831096): T-box protein 21 [K10166]
Jak3 (138817597): Janus kinase 3 [K11218; EC 2.7.10.2]
Tyk2 (138813819): non-receptor tyrosine-protein kinase TYK2 [K11219; EC 2.7.10.2]
Stat1 (138809208): signal transducer and activator of transcription 1 [K11220]
138830991: signal transducer and activator of transcription 5A [K11223]
138830992: signal transducer and activator of transcription 5B [K11224]
Stat6 (138803209): signal transducer and activator of transcription 6 [K11225]
138811181: transforming growth factor beta-1 proprotein isoform X1 [K13375]
138812781: transforming growth factor beta-1 proprotein isoform X1 [K13375]
Nfatc2 (138805282): nuclear factor of activated T-cells, cytoplasmic 2 [K17332]
Il27ra (138813748): (RefSeq) interleukin-27 receptor subunit alpha isoform X1 [K19598]
138815015: interleukin-27 subunit alpha-like isoform X1 [K22629]
138841721: interleukin-27 subunit alpha-like isoform X1 [K22629]
Smad3 (138808860): mothers against decapentaplegic homolog 3 [K23605]
138807612: interleukin-27 subunit beta-like isoform X1 [K24476]
138813468: interleukin-27 subunit beta-like isoform X1 [K24476]

The pathway described above: Th17 cell differentiation - Dipodomys merriami (Merriam's kangaroo rat)
KEGG pathway dmer04659
Class: Organismal Systems > Immune system
